3-deoxy-D-manno-octulosonate biosynthesis in Xenorhabdus poinarii G6

Class: Carbohydrate biosynthesis. Proteins placed by automatic annotation (unreviewed entries).

Sub-pathway: 3-deoxy-D-manno-octulosonate from D-ribulose 5-phosphate
Step 2 of 3: 3-deoxy-8-phosphooctulonate synthase (EC 2.5.1.55). Genes: kdsA (XPG1_1885, A0A068R5Y6)
  D-arabinose 5-phosphate + phosphoenolpyruvate + H2O = 3-deoxy-alpha-D-manno-2-octulosonate-8-phosphate + phosphate [RHEA:14053]
Step 3 of 3: 3-deoxy-manno-octulosonate-8-phosphatase (EC 3.1.3.45). Genes: kdsC (XPG1_3304, A0A068R9S6)
  3-deoxy-alpha-D-manno-2-octulosonate-8-phosphate + H2O = 3-deoxy-alpha-D-manno-oct-2-ulosonate + phosphate [RHEA:11500]
